L-leucine biosynthesis in Kaistella chaponensis

Class: Amino-acid biosynthesis. Proteins placed by automatic annotation (unreviewed entries).

Sub-pathway: L-leucine from 3-methyl-2-oxobutanoate
Step 4 of 4: branched-chain-amino-acid transaminase (EC 2.6.1.42). Genes: SAMN05421789_11131 (A0A1N7N1A9)
  L-leucine + 2-oxoglutarate = 4-methyl-2-oxopentanoate + L-glutamate [RHEA:18321]
  L-isoleucine + 2-oxoglutarate = (S)-3-methyl-2-oxopentanoate + L-glutamate [RHEA:24801]
  L-valine + 2-oxoglutarate = 3-methyl-2-oxobutanoate + L-glutamate [RHEA:24813]
